One subsystem of EMBL GEMs Sphaerochaeta pleomorpha str Grapes, a genome-scale metabolic model of Sphaerochaeta pleomorpha str Grapes: 6 reactions and 2 genes.
The model file names no subsystems; reactions are grouped by the subsystem or pathway that their identifiers have in BiGG, VMH, KEGG or MetaCyc, so a group may be only a fragment of its pathway.

1. 3  nucleotidase  3  AMP, EC 3.1.3.6
   H2O + 3'-AMP -> Adenosine + Phosphate  (cytosol)
   Genes: WP_014268986.1

2. 3  nucleotidase  3  UMP, EC 3.1.3.6
   H2O + 3'-UMP -> Phosphate + Uridine  (cytosol)
   Genes: WP_014268986.1

3. 3  nucleotidase  3  cMP, EC 3.1.3.6
   H2O + 3'-cmp -> Cytidine + Phosphate  (cytosol)
   Genes: WP_014268986.1

4. 3  nucleotidase  guanosine 3  phosphate, EC 3.1.3.6
   H2O + 3'-GMP -> Guanosine + Phosphate  (cytosol)
   Genes: WP_014268986.1

5. Phosphoribosylaminoimidazole synthetase, EC 6.3.3.1
   ATP + 2-(Formamido)-N1-(5-phospho-D-ribosyl)acetamidine -> ADP + 5-amino-1-(5-phospho-D-ribosyl)imidazole + H+ + Phosphate  (cytosol)
   Genes: WP_014271260.1

6. Uricase, EC 1.7.3.3
   2 H2O + O2 + Urate -> Allantoin + CO2 + Hydrogen peroxide  (cytosol)

Subsystem: Nucleotides and nucleic acids